A KEGG organism pathway
Organism: Geoalkalibacter subterraneus (Prokaryotes > Bacteria > Thermodesulfobacteriota > Geoalkalibacter)
The steps and any description are KEGG's general ones. This genome's genes are matched to them by orthology.

## Reaction sequence 1 (genes listed for only part of it)
1. Phosphatidate => CDP-diacylglycerol. CTP + Phosphatidate <=> Diphosphate + CDP-diacylglycerol (R01799, EC 2.7.7.41). Catalysed by phosphatidate cytidylyltransferase: GSUB_10955.
2. CDP-diacylglycerol => Phosphatidylserine. Reaction R01800. No gene is listed for this step.
3. Phosphatidylserine => Phosphatidylethanolamine. Phosphatidylserine <=> Phosphatidylethanolamine + CO2 (R02055, EC 4.1.1.65). Catalysed by phosphatidylserine decarboxylase: GSUB_10910.

## Further reactions
* 1,2-Diacyl-sn-glycerol => Phosphatidate. ATP + 1,2-Diacyl-sn-glycerol <=> ADP + Phosphatidate (R02240, EC 2.7.1.107). Catalysed by diacylglycerol kinase (ATP): GSUB_10500.
* sn-Glycero-3-phosphocholine => sn-Glycerol 3-phosphate + Choline. sn-Glycero-3-phosphocholine + H2O <=> Choline + sn-Glycerol 3-phosphate (R01030, EC 3.1.4.46). Catalysed by glycerophosphoryl diester phosphodiesterase: GSUB_06335.
* sn-Glycerol 3-phosphate <=> Glycerone phosphate. sn-Glycerol 3-phosphate + NAD+ <=> Glycerone phosphate + NADH + H+ (R00842, EC 1.1.1.94). Catalysed by glycerol-3-phosphate dehydrogenase (NAD(P)+): gpsA (GSUB_00035).
* 1-Acyl-sn-glycerol 3-phosphate => Phosphatidate. Phosphatidate + CoA <=> 1-Acyl-sn-glycerol 3-phosphate + Acyl-CoA (R02241, EC 2.3.1.51). Catalysed by 1-acyl-sn-glycerol-3-phosphate acyltransferase: GSUB_03170, GSUB_13810.
* sn-Glycerol 3-phosphate <=> Glycerone phosphate. sn-Glycerol 3-phosphate + NADP+ <=> Glycerone phosphate + NADPH + H+ (R00844, EC 1.1.1.94). Catalysed by glycerol-3-phosphate dehydrogenase (NAD(P)+): gpsA.
* sn-Glycerol 3-phosphate <=> Glycerone phosphate. sn-Glycerol 3-phosphate + FAD <=> Glycerone phosphate + FADH2 (R00848, EC 1.1.5.3). Catalysed by glycerol-3-phosphate dehydrogenase: GSUB_14565.
* sn-Glycerol 3-phosphate => 1-Acyl-sn-glycerol 3-phosphate. Acyl phosphate + sn-Glycerol 3-phosphate <=> 1-Acyl-sn-glycerol 3-phosphate + Orthophosphate (R12241, EC 2.3.1.275). Catalysed by acyl phosphate:glycerol-3-phosphate acyltransferase: GSUB_01610.
* sn-Glycero-3-phosphoethanolamine => Ethanolamine + sn-Glycerol 3-phosphate. sn-Glycero-3-phosphoethanolamine + H2O <=> Ethanolamine + sn-Glycerol 3-phosphate (R01470, EC 3.1.4.46). Catalysed by glycerophosphoryl diester phosphodiesterase: GSUB_06335.
* Phosphatidylglycerophosphate => Phosphatidylglycerol. Phosphatidylglycerophosphate + H2O <=> Phosphatidylglycerol + Orthophosphate (R02029, EC 3.1.3.27). Catalysed by phosphatidylglycerophosphatase A: GSUB_03135.
* Phosphatidylglycerol => Cardiolipin. 2 Phosphatidylglycerol <=> Cardiolipin + Glycerol (R07390, EC 2.7.8.-). Catalysed by cardiolipin synthase A/B: GSUB_08840, GSUB_15700.

This pathway is Glycerophospholipid metabolism - Geoalkalibacter subterraneus.
KEGG pathway gsb00564
Class: Metabolism > Lipid metabolism
